One subsystem of Gut microbiome atlas model msp_1282, a genome-scale metabolic model of unclassified Oscillibacter (metagenomic species pangenome msp_1282): 7 reactions.
The model file names no subsystems; reactions are grouped by the subsystem or pathway that their identifiers have in BiGG, VMH, KEGG or MetaCyc, so a group may be only a fragment of its pathway.

1. UDP-N-acetylmuramoyl-L-alanyl-D-glutamyl-L-lysine:alanyl-D-alanine, EC 6.3.2.10
   ATP + Ala-Ala + UDP-N-acetylmuramoyl-L-alanyl-D-glutamyl-L-lysine => ADP + Phosphate + H+ + UDP-N-acetylmuramoyl-L-alanyl-D-glutamyl-L-lysyl-D-alanyl-D-alanine  (cytosol)

2. UDP-N-acetylmuramoyl-L-alanyl-D-glutamyl-L-lysine:alanyl-D-alanine, EC 6.3.2.10
   ATP + Ala-Ala + UDP-N-acetylmuramoyl-L-alanyl-gamma-D-glutamyl-L-lysine => ADP + Phosphate + H+ + UDPMurAc(oyl-L-Ala-D-gamma-Glu-L-Lys-D-Ala-D-Ala)  (cytosol)

3. UDPMurAc(oyl-L-Ala-D-gamma-Glu-L-Lys-D-Ala-D-Ala):undecaprenyl-, EC 2.7.8.13
   Undecaprenylphosphate + UDPMurAc(oyl-L-Ala-D-gamma-Glu-L-Lys-D-Ala-D-Ala) <=> UMP + MurAc(oyl-L-Ala-D-gamma-Glu-L-Lys-D-Ala-D-Ala)-diphospho- undecaprenol  (cytosol)

4. UDPMurAc(oyl-L-Ala-D-gamma-Glu-L-Lys-D-Ala-D-Ala):undecaprenyl-, EC 2.7.8.13
   Undecaprenylphosphate + UDP-N-acetylmuramoyl-L-alanyl-D-glutamyl-6-carboxy-L-lysyl-D-alanyl- D-alanine <=> UMP + Undecaprenyl-diphospho-N-acetylmuramoyl-L-alanyl-D-glutamyl-meso-2-6-diaminopimeloyl-D-alanyl-D-alanine  (cytosol)

5. UDP-N-acetylglucosamine-N-acetylmuramyl-(pentapeptide)pyrophosphoryl-undecaprenol N-acetylglucosamine transferase, EC 2.4.1.227
   UDP-N-acetylglucosamine + Undecaprenyl-diphospho-N-acetylmuramoyl-L-alanyl-D-glutamyl-meso-2-6-diaminopimeloyl-D-alanyl-D-alanine <=> UDP + Undecaprenyl-diphospho-N-acetylmuramoyl--N-acetylglucosamine-L-ala-D-glu-meso-2-6-diaminopimeloyl-D-ala-D-ala  (cytosol)

6. Undecaprenyl-diphospho-N-acetylmuramoyl-(N-acetylglucosamine)-, EC 6.3.1.2
   ATP + NH3 + Undecaprenyl-diphospho-N-acetylmuramoyl-(N-acetylglucosamine)-L-alanyl-gamma-D-glutamyl-L-lysyl-D-alanyl-D-alanine => ADP + Phosphate + H+ + Undecaprenyl-diphospho-N-acetylmuramoyl-(N-acetylglucosamine)-L-alanyl-D-isoglutaminyl-L-lysyl-D-alanyl-D-alanine  (cytosol)

7. Undecaprenyl-diphosphate phosphohydrolase, EC 3.6.1.27
   H2O + Bactoprenyl diphosphate => Phosphate + H+ + Undecaprenylphosphate  (cytosol)

Subsystem: Peptidoglycan biosynthesis